Clostridioides difficile CD9301

Carbohydrate-active enzymes of this genome, by CAZy family (locus or protein name [GenBank protein]).
Taxonomy ID: 1496
Lineage: cellular organisms; Bacteria; Bacillati; Bacillota; Clostridia; Peptostreptococcales; Peptostreptococcaceae; Clostridioides
Glycoside Hydrolases (GH) in 37 proteins; GlycosylTransferases (GT) in 27 proteins; Carbohydrate Esterases (CE) in 12 proteins; Carbohydrate-Binding Modules (CBM) in 4 proteins

GH1
  JMW49_10930 [QQY55371.1]
  JMW49_04115 [QQY57471.1]
  JMW49_06125 [QQY57847.1]
  JMW49_11220 [QQY55425.1]
  JMW49_11070 [QQY55396.1]
  JMW49_11215 (AscB) [QQY55424.1]
  JMW49_10990 (AscB) [QQY55382.1]
GH4
  JMW49_13885 [QQY55921.1]
  JMW49_03850 [QQY57427.1]
  JMW49_11950 [QQY55564.1]
  JMW49_11360 [QQY55451.1]
GH5
  JMW49_13685 [QQY55884.1]
  JMW49_07860 [QQY58131.1]
GH13
  JMW49_03740 [QQY57405.1]
  JMW49_11930 (TreC) [QQY55560.1]
  JMW49_11240 [QQY55429.1]
GH18
  JMW49_01405 [QQY56955.1]
GH23
  JMW49_02950 [QQY57254.1]
  JMW49_06625 [QQY57938.1]
GH31
  JMW49_11305 [QQY55440.1]
GH32
  JMW49_17285 [QQY56578.1]
GH38
  JMW49_11590 [QQY55495.1]
  JMW49_13580 (MngB) [QQY55864.1]
GH43+CBM91
  JMW49_07855 [QQY58130.1]
GH63
  JMW49_11920 [QQY55558.1]
GH65
  JMW49_15470 [QQY56227.1]
GH73
  JMW49_03360 [QQY57330.1]
  JMW49_15475 [QQY56228.1]
  JMW49_02055 (AcD) [QQY57079.1]
GH78
  JMW49_16885 [QQY56503.1]
GH113
  JMW49_03370 [QQY57332.1]
GH170
  JMW49_08520 [QQY58199.1]
  JMW49_11420 [QQY55463.1]
GH190
  JMW49_05375 (SleC) [QQY57710.1]
GHnc
  JMW49_15435 [QQY56221.1]
GT1
  JMW49_11030 [QQY55388.1]
GT2
  JMW49_12490 [QQY55668.1]
  JMW49_06550 [QQY57923.1]
  JMW49_12475 [QQY55665.1]
  JMW49_03380 [QQY57334.1]
  JMW49_12485 [QQY55667.1]
  JMW49_13690 [QQY55885.1]
  JMW49_06555 [QQY57924.1]
  JMW49_09915 [QQY55180.1]
  JMW49_02510 [QQY57170.1]
  JMW49_12495 [QQY55669.1]
GT4
  JMW49_03970 [QQY57446.1]
  JMW49_12505 [QQY55670.1]
GT5
  JMW49_03750 (GlgA) [QQY57407.1]
GT28
  JMW49_08155 [QQY58144.1]
  JMW49_12745 [QQY55716.1]
  JMW49_13170 (MurG) [QQY55786.1]
  JMW49_01860 [QQY58363.1]
GT32
  JMW49_12465 [QQY55663.1]
GT35
  JMW49_03745 [QQY57406.1]
GT44
  JMW49_04895 (TcdB) [QQY57619.1]
  JMW49_04880 (TcdA) [QQY57618.1]
GT51
  JMW49_04270 [QQY57502.1]
  JMW49_14495 [QQY56041.1]
GT119
  JMW49_13165 (SpovE) [QQY55785.1]
  JMW49_02840 (RodA) [QQY57234.1]
GT125
  JMW49_12470 [QQY55664.1]
CE4
  JMW49_12750 [QQY55717.1]
  JMW49_01985 [QQY57065.1]
  JMW49_01420 (PdaA) [QQY56958.1]
  JMW49_01350 [QQY56946.1]
  JMW49_10355 [QQY55266.1]
  JMW49_00755 [QQY56831.1]
  JMW49_10310 [QQY55257.1]
  JMW49_12775 [QQY55722.1]
  JMW49_13430 [QQY55835.1]
  JMW49_00930 [QQY56865.1]
CE9
  JMW49_03485 (NagA) [QQY57355.1]
  JMW49_09485 (NagA) [QQY55101.1]
CBM34+GH13
  JMW49_15450 [QQY56224.1]
CBM48+GH13
  JMW49_13795 [QQY55903.1]
CBM50
  JMW49_08935 [QQY58282.1]